L-methionine biosynthesis via de novo pathway in Bordetella bronchiseptica RB50

Class: Amino-acid biosynthesis. Proteins placed by automatic annotation (unreviewed entries).

Sub-pathway: L-homoserine from L-aspartate
Step 1 of 3: aspartate kinase (EC 2.7.2.4). Genes: ask (BB1739, A0A0H3LLK4)
  L-aspartate + ATP = 4-phospho-L-aspartate + ADP [RHEA:23776]
Step 2 of 3: aspartate-semialdehyde dehydrogenase (EC 1.2.1.11). Genes: asd (BB2133, A0A0H3LML3)
  L-aspartate 4-semialdehyde + phosphate + NADP(+) = 4-phospho-L-aspartate + NADPH + H(+) [RHEA:24284]

Sub-pathway: L-methionine from L-homocysteine (MetH route)
Step 1 of 1: methionine synthase (EC 2.1.1.13). Genes: metH (BB4456, A0A0H3LQW4)
  (6S)-5-methyl-5,6,7,8-tetrahydrofolate + L-homocysteine = (6S)-5,6,7,8-tetrahydrofolate + L-methionine [RHEA:11172]

Not placed at a step:
Other members. Genes: BB1926 (A0A0H3LM30)
